One subsystem of 2711221.3 (emmamglass/ProbioticsAndWomensHealth), a genome-scale metabolic model of Vibrio ziniensis: 14 reactions and 13 genes.
The model file names no subsystems; reactions are grouped by the subsystem or pathway that their identifiers have in BiGG, VMH, KEGG or MetaCyc, so a group may be only a fragment of its pathway.
Identifiers like dau:Daud_2046 are KEGG genes, often of other species, which seem to stand in for this genome's matching genes.

1. 5'-deoxy-5-fluorocytidine aminohydrolase, EC 3.5.4.5
   5'-Deoxy-5-fluorocytidine + H2O + H+ ⇌ Doxifluridine + NH3  (cytosol)
   Genes: dau:Daud_2046 or vfu:vfu_A02124

2. 5'-deoxy-5-fluorouridine:phosphate deoxy-alpha-D-ribosyltransferase, EC 2.4.2.4
   5-FU + 5-Deoxyribose-1-phosphate → Phosphate + Doxifluridine  (cytosol)
   Genes: vfu:vfu_A02880

3. 5-fluorodeoxyuridine:phosphate deoxy-alpha-D-ribosyltransferase, EC 2.4.2.4
   deoxyribose-1-phosphate + 5-FU → Floxuridine + Phosphate  (cytosol)
   Genes: vfu:vfu_A02880

4. ATP:5-fluorodeoxyuridine 5'-phosphotransferase, EC 2.7.1.21
   Floxuridine + ATP ⇌ 5-Fluorodeoxyuridine monophosphate + ADP + H+  (cytosol)
   Genes: vfl:AL536_12200

5. 6-Methylthiopurine 5'-Monophosphate Ribonucleotide:Diphosphate Phospho-D-Ribosyltransferase, EC 2.4.2.8
   6-Methylmercaptopurine + PRPP ⇌ 6-Methylthioinosine-5'-monophosphate + PPi + H+  (cytosol)
   Genes: vsc:VSVS12_00671

6. S-Adenosyl-L-Methionine:6-Thioinosine 5'-Monophosphate S-Methyltransferase, EC 2.1.1.67
   S-Adenosyl-L-methionine + 6-Thioinosine 5'-monophosphate ⇌ S-Adenosyl-homocysteine + H+ + 6-Methylthioinosine-5'-monophosphate  (cytosol)
   Genes: vfl:AL536_14380

7. S-Adenosyl-L-Methionine:6-Thioguanosine Monophosphate S-Methyltransferase, EC 2.1.1.67
   S-Adenosyl-L-methionine + 6-Thioguanosine monophosphate ⇌ 6-Methylthioguanosine monophosphate + S-Adenosyl-homocysteine + H+  (cytosol)
   Genes: vfl:AL536_14380

8. 6-Thioinosine 5'-Monophosphate:Diphosphate Phospho-D-Ribosyltransferase, EC 2.4.2.8
   Mercaptopurine + PRPP ⇌ 6-Thioinosine 5'-monophosphate + PPi + H+  (cytosol)
   Genes: vsc:VSVS12_00671

9. 6-thioinosine 5'-monophosphate:NAD+ oxidoreductase, EC 1.1.1.205
   H2O + NAD + 6-Thioinosine 5'-monophosphate ⇌ 6-Thioxanthine 5'-monophosphate + NADH + H+  (cytosol)
   Genes: ptq:P700755_002655 or nbv:T478_1277 or vfl:AL536_17060

10. 6-Thioxanthine 5'-Monophosphate:L-Glutamine Amido-Ligase (Amp-Forming), EC 6.3.5.2
   6-Thioxanthine 5'-monophosphate + H2O + ATP + L-Glutamine ⇌ 6-Thioguanosine monophosphate + PPi + AMP + L-Glutamate + 3 H+  (cytosol)
   Genes: vna:PN96_10425 or vfl:AL536_05130

11. 6-Thioguanosine Monophosphate:Diphosphate Phospho-D-Ribosyltransferase, EC 2.4.2.8
   Thioguanine + PRPP ⇌ PPi + H+ + 6-Thioguanosine monophosphate  (cytosol)
   Genes: vsc:VSVS12_00671

12. 5-fluorouridine:phosphate alpha-D-ribosyltransferase, EC 2.4.2.3
   Ribose 1-phosphate + 5-FU → 5-Fluorouridine + Phosphate  (cytosol)
   Genes: vfu:vfu_A02570

13. ATP:5-fluorouridine 5'-phosphotransferase, EC 2.7.1.48
   ATP + 5-Fluorouridine ⇌ 5-Fluorouridine monophosphate + ADP + H+  (cytosol)
   Genes: vtu:IX91_10815

14. S-Adenosyl-L-methionine:thiopurine S-methyltransferase, EC 2.1.1.67
   Thiopurine + S-Adenosyl-L-methionine → Thiopurine S-methylether + S-Adenosyl-homocysteine + H+  (cytosol)
   Genes: vfl:AL536_14380

Genes: vna:PN96_10425, vfl:AL536_05130, vfl:AL536_12200, dau:Daud_2046, vfu:vfu_A02124, vfu:vfu_A02880, vsc:VSVS12_00671, vfu:vfu_A02570, ptq:P700755_002655, nbv:T478_1277, vfl:AL536_17060, vfl:AL536_14380, vtu:IX91_10815

Subsystem: Drug metabolism - other enzymes